A KEGG organism pathway
Organism: Microcebus murinus (gray mouse lemur) (Eukaryotes > Animals > Mammals > Primates)
Derived from the reference map by orthology, which does not show that the pathway is active here.

## Interactions and regulation (reference wiring, genes placed by orthology)
- Acetylcholine activates CHRM3.
- CHRM3 activates GNAQ.
- GNAQ activates PLCB1 group (PLCB1, PLCB2, PLCB3, PLCB4).
- PLCB1 group activates Diacylglycerol and D-myo-Inositol 1,4,5-trisphosphate.
- Diacylglycerol activates PRKCA/PRKCB/PRKCG.
- D-myo-Inositol 1,4,5-trisphosphate activates ITPR1/ITPR2/ITPR3.
- CCK is linked to CCKAR (relation type not given).
- CCKAR activates GNAQ.
- CCKAR indirectly activates CD38/BST1.
- CD38/BST1 activates Cyclic ADP-ribose and Nicotinic acid adenine dinucleotide phosphate.
- Cyclic ADP-ribose activates RYR2.
- Nicotinic acid adenine dinucleotide phosphate activates TPCN2.
- Calcium cation acts indirectly on KCNQ1.
- Calcium cation activates CLCA1 group (CLCA1, CLCA2, CLCA4, 105861760 [CLCA3_4]).
- Calcium cation activates RYR2.
- SCTR activates GNAS/105874520 [GNAS].
- GNAS/105874520 [GNAS] activates ADCY1 group (ADCY1, ADCY2, ADCY3, ADCY4, ADCY5, ADCY6, ADCY7, ADCY8, ADCY9).
- ADCY1 group activates 3',5'-Cyclic AMP.
- 3',5'-Cyclic AMP indirectly activates CFTR.

## Genes
- PLA2G10 (105855233): group 10 secretory phospholipase A2 [K01047; EC 3.1.1.4]
- CD38 (105856078): ADP-ribosyl cyclase/cyclic ADP-ribose hydrolase 1 [K01242; EC 3.2.2.6, 2.4.99.20]
- BST1 (105856080): ADP-ribosyl cyclase/cyclic ADP-ribose hydrolase 2 isoform X1 [K18152; EC 3.2.2.6, 2.4.99.20]
- RYR2 (105856500): ryanodine receptor 2 isoform X1 [K04962]
- CHRM3 (105856501): muscarinic acetylcholine receptor M3 [K04131]
- ATP1B4 (105856969): protein ATP1B4 isoform X1 [K01540]
- ITPR2 (105857276): inositol 1,4,5-trisphosphate receptor type 2 isoform X1 [K04959]
- SLC12A2 (105857747): solute carrier family 12 member 2 isoform X1 [K10951]
- CTRL (105858975): chymotrypsin-like protease CTRL-1 [K09632; EC 3.4.21.-]
- ADCY9 (105859653): adenylate cyclase type 9 isoform X2 [K08049; EC 4.6.1.1]
- CEL (105859856): bile salt-activated lipase [K12298; EC 3.1.1.3, 3.1.1.13]
- ADCY2 (105859934): adenylate cyclase type 2 [K08042; EC 4.6.1.1]
- RAB27B (105860614): ras-related protein Rab-27B [K07886]
- SLC26A3 (105860923): chloride anion exchanger [K14078]
- PLCB1 (105861219): 1-phosphatidylinositol 4,5-bisphosphate phosphodiesterase beta-1 [K05858; EC 3.1.4.11]
- ITPR3 (105861402): inositol 1,4,5-trisphosphate receptor type 3 [K04960]
- PRKCA (105861618): protein kinase C alpha type isoform X1 [K02677; EC 2.7.11.13]
- 105861760: calcium-activated chloride channel regulator 3/4 [K05030]
- CLCA2 (105861766): calcium-activated chloride channel regulator 2 [K05028]
- CLCA4 (105861768): calcium-activated chloride channel regulator 4 [K05030]
- CLCA1 (105861769): calcium-activated chloride channel regulator 1 [K05027]
- 105862220: sodium/potassium-transporting ATPase subunit beta [K01540]
- SCTR (105862666): secretin receptor isoform X1 [K04588]
- ATP1A4 (105862683): sodium/potassium-transporting ATPase subunit alpha-4 isoform X1 [K01539; EC 7.2.2.13]
- 105862687: sodium/potassium-transporting ATPase subunit alpha [K01539; EC 7.2.2.13]
- SLC9A1 (105863538): sodium/hydrogen exchanger 1 isoform X1 [K05742]
- AMY2B (105863954): alpha-amylase [K01176; EC 3.2.1.1]
- 105864005: alpha-amylase [K01176; EC 3.2.1.1]
- ATP2B1 (105865371): plasma membrane calcium-transporting ATPase 1 isoform X1 [K05850; EC 7.2.2.10]
- CCKAR (105865764): cholecystokinin receptor type A isoform X1 [K04194]
- ADCY4 (105866617): adenylate cyclase type 4 isoform X1 [K08044; EC 4.6.1.1]
- PLA2G1B (105866973): phospholipase A2 [K01047; EC 3.1.1.4]
- ATP2B3 (105867325): plasma membrane calcium-transporting ATPase 3 isoform X1 [K05850; EC 7.2.2.10]
- KCNQ1 (105867391): LOW QUALITY PROTEIN: potassium voltage-gated channel subfamily KQT member 1 [K04926]
- ADCY6 (105867497): adenylate cyclase type 6 isoform X1 [K08046; EC 4.6.1.1]
- TPCN2 (105867514): two pore calcium channel protein 2 isoform X1 [K14077]
- RAB8A (105867954): ras-related protein Rab-8A [K07901]
- ATP1A3 (105867991): sodium/potassium-transporting ATPase subunit alpha-3 [K01539; EC 7.2.2.13]
- RAB11A (105868094): ras-related protein Rab-11A [K07904]
- ATP2B4 (105868229): plasma membrane calcium-transporting ATPase 4 isoform X1 [K05850; EC 7.2.2.10]
- RAC1 (105868254): ras-related C3 botulinum toxin substrate 1 isoform X1 [K04392]
- ATP2A1 (105868281): sarcoplasmic/endoplasmic reticulum calcium ATPase 1 isoform X1 [K05853; EC 7.2.2.10]
- GNAQ (105868697): guanine nucleotide-binding protein G(q) subunit alpha [K04634]
- CFTR (105869370): cystic fibrosis transmembrane conductance regulator isoform X1 [K05031; EC 5.6.1.6]
- ITPR1 (105869384): LOW QUALITY PROTEIN: inositol 1,4,5-trisphosphate receptor type 1 [K04958]
- ATP1A1 (105869763): sodium/potassium-transporting ATPase subunit alpha-1 [K01539; EC 7.2.2.13]
- ATP1B3 (105870050): sodium/potassium-transporting ATPase subunit beta-3 [K01540]
- TRPC1 (105870064): short transient receptor potential channel 1 isoform X1 [K04964]
- PLA2G12B (105870160): group XIIB secretory phospholipase A2-like protein isoform X1 [K01047; EC 3.1.1.4]
- 105870485: pancreatic elastase II [K01346; EC 3.4.21.71]
- ADCY1 (105870668): LOW QUALITY PROTEIN: adenylate cyclase type 1 [K08041; EC 4.6.1.1]
- PLA2G3 (105870951): group 3 secretory phospholipase A2 [K01047; EC 3.1.1.4]
- PLCB2 (105872433): 1-phosphatidylinositol 4,5-bisphosphate phosphodiesterase beta-2 isoform X1 [K05858; EC 3.1.4.11]
- PRSS2 (105873275): trypsin-2 isoform X1 [K01312; EC 3.4.21.4]
- 105873340: trypsin [K01312; EC 3.4.21.4]
- 105873632: pancreatic endopeptidase E [K01345; EC 3.4.21.70]
- 105873633: pancreatic endopeptidase E [K01345; EC 3.4.21.70]
- CCK (105874417): cholecystokinin [K05226]
- GNAS (105874518): guanine nucleotide-binding protein G(s) subunit alpha [K04632]
- 105874520: guanine nucleotide-binding protein G(s) subunit alpha [K04632]
- PRKCG (105874723): protein kinase C gamma type [K19663; EC 2.7.11.13]
- RHOA (105874961): transforming protein RhoA [K04513]
- 105875474: chymotrypsin [K01310; EC 3.4.21.1]
- CTRB1 (105875475): chymotrypsinogen B [K01310; EC 3.4.21.1]
- FXYD2 (105876068): sodium/potassium-transporting ATPase subunit gamma isoform X1 [K01538]
- CA2 (105876545): carbonic anhydrase 2 [K18245; EC 4.2.1.1]
- PNLIPRP2 (105876813): pancreatic lipase-related protein 2 [K14075; EC 3.1.1.3]
- PNLIPRP1 (105876817): inactive pancreatic lipase-related protein 1 [K14074; EC 3.1.1.3]
- PNLIP (105876942): pancreatic triacylglycerol lipase [K14073; EC 3.1.1.3]
- ATP1B2 (105877507): sodium/potassium-transporting ATPase subunit beta-2 [K01540]
- PLCB3 (105878468): 1-phosphatidylinositol 4,5-bisphosphate phosphodiesterase beta-3 [K05858; EC 3.1.4.11]
- RAP1A (105878770): ras-related protein Rap-1A isoform X1 [K04353]
- ATP2A3 (105879218): sarcoplasmic/endoplasmic reticulum calcium ATPase 3 isoform X2 [K05853; EC 7.2.2.10]
- PRKCB (105879718): protein kinase C beta type isoform X1 [K19662; EC 2.7.11.13]
- ADCY5 (105879870): LOW QUALITY PROTEIN: adenylate cyclase type 5 [K08045; EC 4.6.1.1]
- PLCB4 (105880040): 1-phosphatidylinositol 4,5-bisphosphate phosphodiesterase beta-4 [K05858; EC 3.1.4.11]
- ATP2A2 (105880919): sarcoplasmic/endoplasmic reticulum calcium ATPase 2 [K05853; EC 7.2.2.10]
- RAP1B (105880992): ras-related protein Rap-1b [K07836]
- 105881031: transforming protein RhoA-like isoform X1 [K04513]
- CPB2 (105881162): carboxypeptidase B2 [K01300; EC 3.4.17.20]
- CPB1 (105881239): carboxypeptidase B [K01291; EC 3.4.17.2]
- CPA3 (105881240): mast cell carboxypeptidase A [K08780; EC 3.4.17.1]
- ATP1B1 (105881918): sodium/potassium-transporting ATPase subunit beta-1 [K01540]
- ATP2B2 (105882651): plasma membrane calcium-transporting ATPase 2 isoform X1 [K05850; EC 7.2.2.10]
- ADCY8 (105882731): adenylate cyclase type 8 isoform X1 [K08048; EC 4.6.1.1]
- SLC4A4 (105883057): electrogenic sodium bicarbonate cotransporter 1 isoform X1 [K13575]
- SLC4A2 (105883167): anion exchange protein 2 isoform X1 [K13855]
- PLA2G2F (105883982): group IIF secretory phospholipase A2 [K01047; EC 3.1.1.4]
- PLA2G2D (105883984): group IID secretory phospholipase A2 isoform X2 [K01047; EC 3.1.1.4]
- PLA2G2A (105883985): phospholipase A2, membrane associated [K01047; EC 3.1.1.4]
- PLA2G2E (105883986): group IIE secretory phospholipase A2 [K01047; EC 3.1.1.4]
- PLA2G2C (105884000): putative inactive group IIC secretory phospholipase A2 isoform X1 [K01047; EC 3.1.1.4]
- PLA2G5 (105884002): calcium-dependent phospholipase A2 isoform X1 [K01047; EC 3.1.1.4]
- ADCY3 (105884349): adenylate cyclase type 3 [K08043; EC 4.6.1.1]
- ADCY7 (105884745): adenylate cyclase type 7 isoform X1 [K08047; EC 4.6.1.1]
- CPA2 (105884812): carboxypeptidase A2 isoform X1 [K01298; EC 3.4.17.15]
- CPA1 (105884873): carboxypeptidase A1 [K08779; EC 3.4.17.1]
- RAB3D (105885566): ras-related protein Rab-3D [K07884]
- PLA2G12A (109730119): group XIIA secretory phospholipase A2 [K01047; EC 3.1.1.4]

## Compounds on the reference map, across all species
H2O; CO2; Calcium cation; H+; Diacylglycerol; Potassium cation; HCO3-; 3',5'-Cyclic AMP; Cl-; D-myo-Inositol 1,4,5-trisphosphate; Sodium cation; Carbonic acid; Acetylcholine; Cyclic ADP-ribose; Nicotinic acid adenine dinucleotide phosphate

Name of this pathway: Pancreatic secretion - Microcebus murinus (gray mouse lemur)
KEGG pathway mmur04972
Class: Organismal Systems > Digestive system

The pancreas performs both exocrine and endocrine functions. The exocrine pancreas consists of two parts, the acinar and duct cells. The primary functions of pancreatic acinar cells are to synthesize and secrete digestive enzymes. Stimulation of the cell by secretagogues such as acetylcholine (ACh) and cholecystokinin (CCK) causes the generation of an intracellular Ca2+ signal. This signal, in turn, triggers the fusion of the zymogen granules with the apical plasma membrane, leading to the polarised secretion of the enzymes. The major task of pancreatic duct cells is the secretion of fluid and bicarbonate ions (HCO3-), which neutralize the acidity of gastric contents that enter the duodenum. An increase in intracellular cAMP by secretin is one of the major signals of pancreatic HCO3- secretion. Activation of the CFTR Cl- channel and the CFTR-dependent Cl-/HCO3- exchange activities is responsible for cAMP-induced HCO3- secretion.

## Related pathways
- Calcium signaling pathway; Tight junction; Carbohydrate digestion and absorption; Protein digestion and absorption; Fat digestion and absorption; Vitamin digestion and absorption
